EMBL GEMs Streptomyces pluripotens MUSC 135: Glycine and Serine Metabolism
Organism: Streptomyces pluripotens MUSC 135
10 reactions and 15 genes.
The model file names no subsystems; reactions are grouped by the subsystem or pathway that their identifiers have in BiGG, VMH, KEGG or MetaCyc, so a group may be only a fragment of its pathway.

1. D-serine dehydrogenase (DSERDHr)
   NADP+ + D-Serine <-> 2-Aminomalonate semialdehyde + H+ + NADPH  (cytosol)
   Genes: WP_039650994.1

2. L-serine dehydrogenase (LSERDHr), EC 1.1.1.276
   NADP+ + L-Serine <-> 2-Aminomalonate semialdehyde + H+ + NADPH  (cytosol)
   Genes: WP_039650994.1

3. Glycerate kinase (GLYCK2), EC 2.7.1.31
   ATP + (R)-Glycerate -> D-Glycerate 2-phosphate + ADP + H+  (cytosol)
   Genes: WP_039648542.1

4. Phosphoglycerate dehydrogenase (PGCD), EC 1.1.1.95
   3-Phospho-D-glycerate + NAD+ -> 3-Phosphohydroxypyruvate + H+ + NADH  (cytosol)
   Genes: WP_039649801.1 or WP_039653304.1

5. Phosphoserine transaminase (PSERT), EC 2.6.1.52
   3-Phosphohydroxypyruvate + L-Glutamate -> 2-Oxoglutarate + O-Phospho-L-serine  (cytosol)
   Genes: WP_039650740.1

6. Phosphoserine phosphatase (L-serine) (PSP_L), EC 3.1.3.3
   H2O + O-Phospho-L-serine -> Phosphate + L-Serine  (cytosol)
   Genes: WP_039655256.1 or WP_071659235.1

7. Glycine hydroxymethyltransferase, reversible (GHMT2r), EC 2.1.2.1
   L-Serine + 5,6,7,8-Tetrahydrofolate <-> Glycine + H2O + 5,10-Methylenetetrahydrofolate  (cytosol)
   Genes: WP_039651511.1 or WP_039652871.1 or WP_039653362.1

8. Glycine C-acetyltransferase (GLYAT), EC 2.3.1.37
   Acetyl-CoA + Glycine <-> L-2-Amino-3-oxobutanoate + CoA  (cytosol)
   Genes: WP_043432467.1

9. L-serine deaminase (SERD_L), EC 4.3.1.19
   L-Serine -> Ammonium + Pyruvate  (cytosol)
   Genes: WP_039653010.1 or WP_043407953.1 or WP_043435034.1

10. L-threonine dehydrogenase (THRD), EC 1.1.1.103
   NAD+ + L-Threonine -> L-2-Amino-3-oxobutanoate + H+ + NADH  (cytosol)
   Genes: WP_039657458.1